Organism: Ceratophyllum demersum
Source: MapMan bin assignment (PLAZA 5.0)

Genes assigned to this bin (1):
- CDE02G3602

MapMan bin: Cell cycle organisation > cytokinesis > cell-plate formation > SNARE cell-plate vesicle fusion complex > Qb-SNARE component NPSN11
Identifier: 13.4.2.3.2
Parent bin: Cell cycle organisation > cytokinesis > cell-plate formation > SNARE cell-plate vesicle fusion complex
